Organism: Eucalyptus grandis
Source: MapMan bin assignment (PLAZA 5.0)

Genes assigned to this bin (2):
- LOC104422880 (26S proteasome regulatory subunit 7)
- LOC104419539 (26S proteasome regulatory subunit 7A)

MapMan bin: Protein homeostasis > ubiquitin-proteasome system > 26S proteasome > 19S regulatory particle > ATPase components > regulatory component RPT1
Identifier: 19.2.5.2.1.1
Parent bin: Protein homeostasis > ubiquitin-proteasome system > 26S proteasome > 19S regulatory particle > ATPase components
